MapMan bin: Cell wall organisation > cellulose > cellulose synthase complex (CSC) > microtubule-dependent CSC insertion > regulatory protein (CMU)
Species: Allium sativum
Database: MapMan bin assignment (PLAZA 5.0)
Identifier: 21.1.1.4.3
Parent bin: Cell wall organisation > cellulose > cellulose synthase complex (CSC) > microtubule-dependent CSC insertion

Genes assigned to this bin (3):
- Asa0G03748
- Asa6G05889
- Asa7G00415
